A KEGG organism pathway
Organism: Chryseobacterium lactis (Prokaryotes > Bacteria > Bacteroidota > Chryseobacterium)
Derived from the reference map by orthology, which does not show that the pathway is active here.

Genes
- gldJ (EG342_23520): gliding motility lipoprotein GldJ [K13444; EC 1.8.3.7]
- EG342_11600: DUF1211 domain-containing protein [K24915]
- EG342_16400: glucosylceramidase [K01201; EC 3.2.1.45]
- EG342_16415: glycosyl hydrolase [K01201; EC 3.2.1.45]
- EG342_00365: alpha-L-fucosidase [K01206; EC 3.2.1.51]
- EG342_00370: alpha-L-fucosidase [K01206; EC 3.2.1.51]
- EG342_15065: alpha-L-fucosidase [K01206; EC 3.2.1.51]
- EG342_16155: alpha-L-fucosidase [K01206; EC 3.2.1.51]
- EG342_22270: alpha-L-fucosidase [K01206; EC 3.2.1.51]
- EG342_13870: beta-N-acetylhexosaminidase [K12373; EC 3.2.1.52]
- EG342_13940: glycoside hydrolase family 2 protein [K01192; EC 3.2.1.25]
- EG342_13925: twin-arginine translocation signal domain-containing protein [K01444; EC 3.5.1.26]

The pathway described above: Lysosome - Chryseobacterium lactis
KEGG pathway clac04142
Class: Cellular Processes > Transport and catabolism
